Streptomycin biosynthesis in unclassified Blautia (metagenomic species pangenome msp_0309)
Subsystem of Gut microbiome atlas model msp_0309, a genome-scale metabolic model of unclassified Blautia (metagenomic species pangenome msp_0309). It holds 7 reactions.
The model file names no subsystems; reactions are grouped by the subsystem or pathway that their identifiers have in BiGG, VMH, KEGG or MetaCyc, so a group may be only a fragment of its pathway.

1. ATP:D-glucose 6-phosphotransferase (rxn00216), EC 2.7.1.1, 2.7.1.2
   ATP + D-Glucose -> ADP + D-glucose-6-phosphate  (cytosol)

2. myo-Inositol:NAD+ 2-oxidoreductase (rxn00879), EC 1.1.1.18
   NADH + H+ + 2-Inosose -> NAD + L-Inositol  (cytosol)

3. 1D-myo-Inositol 3-phosphate phosphahydrolase (rxn00883), EC 3.1.3.25
   H2O + Inositol 3-phosphate -> Phosphate + H+ + L-Inositol  (cytosol)

4. dTTP:alpha-D-glucose-1-phosphate thymidylyltransferase (rxn01675), EC 2.7.7.24, 2.7.7.33
   Glucose-1-phosphate + TTP <-> PPi + dTDPglucose  (cytosol)

5. dTDPglucose 4,6-hydro-lyase (rxn01997), EC 4.2.1.46
   dTDPglucose -> H2O + dTDP-4-oxo-6-deoxy-D-glucose  (cytosol)

6. dTDP-4-dehydro-6-deoxy-D-glucose 3,5-epimerase (rxn02000), EC 5.1.3.13
   dTDP-4-oxo-6-deoxy-D-glucose <-> dTDP-4-oxo-L-rhamnose  (cytosol)

7. dTDP-6-deoxy-L-mannose:NADP+ 4-oxidoreductase (rxn02003), EC 1.1.1.133
   NADPH + H+ + dTDP-4-oxo-L-rhamnose -> NADP + dTDP-rhamnose  (cytosol)